FGF14
Organism: Homo sapiens
Evidence: text mining, prediction, high-throughput screens or automatic expansion of pathway diagrams; not curated as such by hand
Identifier: Q92915
Protein name: Fibroblast growth factor 14

Text-mined or predicted regulation:
- PPARG (Peroxisome proliferator-activated receptor gamma) acts on FGF14 [REACH; PMID 28522250]
- Transcription factors without a cited paper, each regulates transcription of FGF14: CEBPA, CTCF, ETS1, FOXA1, GATA2, MITF, SOX2, STAT1 [PAZAR, DoRothEA confidence D]; REST, SOX11 [ReMap, DoRothEA confidence D]
- Phosphorylation at Ser226 by PPARG [REACH; PMID 28522250]